Srsf11
Organism: Mus musculus (translated from human by orthology)
Identifier: Q3UIX4

Regulation collected from pathway and interaction resources:
- Phosphorylation at Ser200 by Cdk2 [HPRD, PhosphoSite, Sparser, phosphoELM; PMID 33946813]
- Phosphorylation at Ser202 by Cdk2 [HPRD, PhosphoSite, phosphoELM]